MapMan bin: Phytohormone action > gibberellin > transport
Species: Lactuca sativa
Database: MapMan bin assignment (PLAZA 5.0)
Identifier: 11.6.4
Parent bin: Phytohormone action > gibberellin
Child terms with annotated genes: Phytohormone action > gibberellin > transport > multi-functional transporter (NPF3.1) (2)

Phytohormone action > gibberellin > transport > multi-functional transporter (NPF3.1) (2):
Lsat_1_v5_gn_4_18400, Lsat_1_v5_gn_8_39080
